One subsystem of AGORA2 Escherichia sp 3 2 53FAA, a genome-scale metabolic model of Escherichia sp 3 2 53FAA, version 2.01: 4 reactions and 4 genes.

reaction | equation | compartment | EC | gene rule | PMID
Adenine Phosphoribosyltransferase | Adenine + 5-Phospho-alpha-D-ribose 1-diphosphate => AMP + Diphosphate | cytosol | 2.4.2.7, 2.4.2.8 | 469598.5.peg.506 | -
Guanine Phosphoribosyltransferase | Guanine + 5-Phospho-alpha-D-ribose 1-diphosphate => GMP + Diphosphate | cytosol | 2.4.2.22, 2.4.2.7, 2.4.2.8 | 469598.5.peg.3914 or 469598.5.peg.707 | -
Hypoxanthine Phosphoribosyltransferase (Hypoxanthine) | Hypoxanthine + 5-Phospho-alpha-D-ribose 1-diphosphate => IMP + Diphosphate | cytosol | 2.4.2.8 | 469598.5.peg.3914 | -
uracil phosphoribosyltransferase | 5-Phospho-alpha-D-ribose 1-diphosphate + uracil => Diphosphate + UMP | cytosol | 2.4.2.9 | 469598.5.peg.3110 | -

Genes: 469598.5.peg.506, 469598.5.peg.3914, 469598.5.peg.707, 469598.5.peg.3110

Subsystem: Nucleotide salvage pathway